pdgfrb
Organism: Danio rerio

Ligands in cell-cell communication lists:
1. pdgfba: listed by CellChatDB, ConnectomeDB2025; PDGF signalling; secreted signaling; inferred from the human pair; PMID 15207812, 11903042
2. pdgfd: listed by CellChatDB, ConnectomeDB2025; PDGF signalling; secreted signaling; inferred from the human pair; PMID 15207812, 14514732
3. lrig2: listed by ConnectomeDB2025; inferred from the human pair; PMID 30015847
4. pdgfaa: listed by CellChatDB; PDGF signalling; secreted signaling; PMID 15207812
5. pdgfab: listed by CellChatDB; PDGF signalling; secreted signaling; PMID 15207812
6. pdgfbb: listed by CellChatDB; PDGF signalling; secreted signaling; PMID 15207812
7. pdgfc: listed by ConnectomeDB2025; inferred from the human pair; PMID 19795151
8. vegfaa (Vascular endothelial growth factor A-A): listed by ConnectomeDB2025; inferred from the human pair; PMID 29180757